Valine, leucine and isoleucine biosynthesis - Ochrobactrum sp. MT180101
KEGG pathway ocr00290
Organism: Ochrobactrum sp. MT180101 (Prokaryotes > Bacteria > Alphaproteobacteria > Ochrobactrum)
Projected from a reference pathway through KEGG orthologs, so not all of it need apply to this organism.
Class: Metabolism > Amino acid metabolism

Valine/isoleucine biosynthesis, pyruvate => valine / 2-oxobutanoate => isoleucine (module M00019, complete in this genome)
Step 1: Pyruvate => (S)-2-Acetolactate. (S)-2-Acetolactate + CO2 <=> 2 Pyruvate (R00226, EC 2.2.1.6). Catalysed by acetolactate synthase I/II/III large subunit: HGK82_07365, HGK82_08985, HGK82_13550, HGK82_16910, HGK82_24210; acetolactate synthase I/III small subunit: ilvN (HGK82_07360).
Step 2: (S)-2-Acetolactate <=> 3-Hydroxy-3-methyl-2-oxobutanoic acid (R05071, EC 1.1.1.86). Catalysed by ketol-acid reductoisomerase: ilvC (HGK82_07320).
Step 3: 3-Hydroxy-3-methyl-2-oxobutanoic acid <=> (R)-2,3-Dihydroxy-3-methylbutanoate. (R)-2,3-Dihydroxy-3-methylbutanoate + NADP+ <=> 3-Hydroxy-3-methyl-2-oxobutanoic acid + NADPH + H+ (R04440, EC 1.1.1.86). Catalysed by ketol-acid reductoisomerase: ilvC.
- Alternative to steps 2-3: (S)-2-Acetolactate => (R)-2,3-Dihydroxy-3-methylbutanoate. (R)-2,3-Dihydroxy-3-methylbutanoate + NADP+ <=> (S)-2-Acetolactate + NADPH + H+ (R04439, EC 1.1.1.86). Catalysed by ketol-acid reductoisomerase: ilvC.
Step 4: (R)-2,3-Dihydroxy-3-methylbutanoate => 3-Methyl-2-oxobutanoic acid. (R)-2,3-Dihydroxy-3-methylbutanoate <=> 3-Methyl-2-oxobutanoic acid + H2O (R04441, EC 4.2.1.9). Catalysed by dihydroxy-acid dehydratase: ilvD (HGK82_12960).
Step 5: 3-Methyl-2-oxobutanoic acid => L-Valine. L-Valine + 2-Oxoglutarate <=> 3-Methyl-2-oxobutanoic acid + L-Glutamate (R01214, EC 2.6.1.42). Catalysed by branched-chain amino acid aminotransferase: HGK82_08205, HGK82_21330.
Step 6: New starting compound: 2-Oxobutanoate => (S)-2-Aceto-2-hydroxybutanoate. Pyruvate + 2-Oxobutanoate <=> (S)-2-Aceto-2-hydroxybutanoate + CO2 (R08648, EC 2.2.1.6). Catalysed by acetolactate synthase I/II/III large subunit: HGK82_07365, HGK82_08985, HGK82_13550, HGK82_16910, HGK82_24210; acetolactate synthase I/III small subunit: ilvN.
Step 7: (S)-2-Aceto-2-hydroxybutanoate <=> (R)-3-Hydroxy-3-methyl-2-oxopentanoate (R05069, EC 1.1.1.86). Catalysed by ketol-acid reductoisomerase: ilvC.
Step 8: (R)-3-Hydroxy-3-methyl-2-oxopentanoate <=> (R)-2,3-Dihydroxy-3-methylpentanoate. (R)-2,3-Dihydroxy-3-methylpentanoate + NADP+ <=> (R)-3-Hydroxy-3-methyl-2-oxopentanoate + NADPH + H+ (R05068, EC 1.1.1.86). Catalysed by ketol-acid reductoisomerase: ilvC.
Step 9: (R)-2,3-Dihydroxy-3-methylpentanoate => (S)-3-Methyl-2-oxopentanoic acid. (R)-2,3-Dihydroxy-3-methylpentanoate <=> (S)-3-Methyl-2-oxopentanoic acid + H2O (R05070, EC 4.2.1.9). Catalysed by dihydroxy-acid dehydratase: ilvD.
Step 10: (S)-3-Methyl-2-oxopentanoic acid => L-Isoleucine. L-Isoleucine + 2-Oxoglutarate <=> (S)-3-Methyl-2-oxopentanoic acid + L-Glutamate (R02199, EC 2.6.1.42). Catalysed by branched-chain amino acid aminotransferase: HGK82_08205, HGK82_21330.

Leucine biosynthesis, 2-oxoisovalerate => 2-oxoisocaproate (module M00432, complete in this genome)
Step 1: 3-Methyl-2-oxobutanoic acid + Acetyl-CoA => alpha-Isopropylmalate. alpha-Isopropylmalate + CoA <=> Acetyl-CoA + 3-Methyl-2-oxobutanoic acid + H2O (R01213, EC 2.3.3.13). Catalysed by 2-isopropylmalate synthase: HGK82_03065, leuA (HGK82_08445), leuA (HGK82_17845).
Step 2: alpha-Isopropylmalate <=> (2R,3S)-3-Isopropylmalate. alpha-Isopropylmalate <=> 2-Isopropylmaleate + H2O (R03968, EC 4.2.1.33). Catalysed by 3-isopropylmalate/(R)-2-methylmalate dehydratase large subunit: leuC (HGK82_11345); 3-isopropylmalate/(R)-2-methylmalate dehydratase small subunit: leuD (HGK82_18970). Then: (2R,3S)-3-Isopropylmalate <=> 2-Isopropylmaleate + H2O (R04001, EC 4.2.1.33). Catalysed by 3-isopropylmalate/(R)-2-methylmalate dehydratase large subunit: leuC; 3-isopropylmalate/(R)-2-methylmalate dehydratase small subunit: leuD.
Step 3: (2R,3S)-3-Isopropylmalate => 4-Methyl-2-oxopentanoate. (2R,3S)-3-Isopropylmalate + NAD+ <=> (2S)-2-Isopropyl-3-oxosuccinate + NADH + H+ (R04426, EC 1.1.1.85). Catalysed by 3-isopropylmalate dehydrogenase: leuB (HGK82_18925). Then: 4-Methyl-2-oxopentanoate + CO2 <=> (2S)-2-Isopropyl-3-oxosuccinate (R01652). Non-enzymatic.

Isoleucine biosynthesis, pyruvate => 2-oxobutanoate (module M00535, partly present)
Step 1: Pyruvate => (R)-2-Methylmalate. Reaction R07399. No gene is listed for this step.
Step 2: (R)-2-Methylmalate => 2-Methylmaleate. (R)-2-Methylmalate <=> 2-Methylmaleate + H2O (R03896, EC 4.2.1.35). Catalysed by 3-isopropylmalate/(R)-2-methylmalate dehydratase large subunit: leuC; 3-isopropylmalate/(R)-2-methylmalate dehydratase small subunit: leuD.
Step 3: 2-Methylmaleate => D-erythro-3-Methylmalate. 2-Methylmaleate + H2O <=> D-erythro-3-Methylmalate (R03898, EC 4.2.1.35). Catalysed by 3-isopropylmalate/(R)-2-methylmalate dehydratase large subunit: leuC; 3-isopropylmalate/(R)-2-methylmalate dehydratase small subunit: leuD.
Step 4: D-erythro-3-Methylmalate => 2-Oxobutanoate. 2-Oxobutanoate + CO2 + NADH + H+ <=> D-erythro-3-Methylmalate + NAD+ (R00994, EC 1.1.1.85). Catalysed by 3-isopropylmalate dehydrogenase: leuB.

Further reactions
- L-Threonine => 2-Oxobutanoate. L-Threonine <=> 2-Oxobutanoate + Ammonia (R00996, EC 4.3.1.19). Catalysed by threonine dehydratase: ilvA (HGK82_05220), eutB (HGK82_19835).
- L-Leucine <=> 4-Methyl-2-oxopentanoate. L-Leucine + 2-Oxoglutarate <=> 4-Methyl-2-oxopentanoate + L-Glutamate (R01090, EC 2.6.1.42). Catalysed by branched-chain amino acid aminotransferase: HGK82_08205, HGK82_21330.

Modules complete in this genome
- Valine/isoleucine biosynthesis, pyruvate => valine / 2-oxobutanoate => isoleucine (M00019)
- Isoleucine biosynthesis, threonine => 2-oxobutanoate => isoleucine (M00570)
- Leucine biosynthesis, 2-oxoisovalerate => 2-oxoisocaproate (M00432)
